# Arginine and proline metabolism - Acidovorax ebreus
KEGG pathway dia00330
Organism: Acidovorax ebreus (Prokaryotes > Bacteria > Betaproteobacteria > Diaphorobacter)
Projected from a reference pathway through KEGG orthologs, so not all of it need apply to this organism.
Class: Metabolism > Amino acid metabolism

## Proline biosynthesis, glutamate => proline (module M00015, complete in this genome)
(1) L-Glutamate => L-Glutamyl 5-phosphate. ATP + L-Glutamate <=> ADP + L-Glutamyl 5-phosphate (R00239, EC 2.7.2.11). Catalysed by glutamate 5-kinase: Dtpsy_0773.
(2) L-Glutamyl 5-phosphate => L-Glutamate 5-semialdehyde. L-Glutamate 5-semialdehyde + Orthophosphate + NADP+ <=> L-Glutamyl 5-phosphate + NADPH + H+ (R03313, EC 1.2.1.41). Catalysed by glutamate-5-semialdehyde dehydrogenase: Dtpsy_3262.
(3) L-Glutamate 5-semialdehyde <=> (S)-1-Pyrroline-5-carboxylate. L-Glutamate 5-semialdehyde <=> (S)-1-Pyrroline-5-carboxylate + H2O (R03314). Non-enzymatic.
(4) (S)-1-Pyrroline-5-carboxylate <=> L-Proline. L-Proline + NADP+ <=> (S)-1-Pyrroline-5-carboxylate + NADPH + H+ (R01251, EC 1.5.1.2). Catalysed by pyrroline-5-carboxylate reductase: Dtpsy_0372.

## Proline degradation, proline => glutamate (module M00970, complete in this genome)
(1) L-Proline => (S)-1-Pyrroline-5-carboxylate. L-Proline + Quinone <=> (S)-1-Pyrroline-5-carboxylate + Hydroquinone (R01253, EC 1.5.5.2). Catalysed by RHH-type transcriptional regulator, proline utilization regulon repressor / proline dehydrogenase / delta 1-pyrroline-5-carboxylate dehydrogenase: Dtpsy_1427.
(2) (S)-1-Pyrroline-5-carboxylate <=> L-Glutamate 5-semialdehyde. L-Glutamate 5-semialdehyde <=> (S)-1-Pyrroline-5-carboxylate + H2O (R03314). Non-enzymatic.
(3) L-Glutamate 5-semialdehyde => L-Glutamate. L-Glutamate 5-semialdehyde + NADP+ + H2O <=> L-Glutamate + NADPH + H+ (R13148, EC 1.2.1.88). Catalysed by RHH-type transcriptional regulator, proline utilization regulon repressor / proline dehydrogenase / delta 1-pyrroline-5-carboxylate dehydrogenase: Dtpsy_1427.

## Polyamine biosynthesis, arginine => agmatine => putrescine => spermidine (module M00133, partly present)
(1) L-Arginine => Agmatine. L-Arginine <=> Agmatine + CO2 (R00566, EC 4.1.1.19). Catalysed by arginine decarboxylase: Dtpsy_2252.
(2) Agmatine => Putrescine. Reaction R01157. No gene is listed for this step.
(3) New starting compound: S-Adenosyl-L-methionine => S-Adenosylmethioninamine. S-Adenosyl-L-methionine + H+ <=> S-Adenosylmethioninamine + CO2 (R00178, EC 4.1.1.50). Catalysed by S-adenosylmethionine decarboxylase: Dtpsy_0715.
(4) S-Adenosylmethioninamine + Putrescine => Spermidine. S-Adenosylmethioninamine + Putrescine <=> 5'-Methylthioadenosine + Spermidine (R01920, EC 2.5.1.16). Catalysed by spermidine synthase: Dtpsy_0714, Dtpsy_3446.

## Further reactions
* N4-Acetylaminobutanal => 4-Acetamidobutanoate. N4-Acetylaminobutanal + NAD+ + H2O <=> 4-Acetamidobutanoate + NADH + H+ (R05050, EC 1.2.1.3). Catalysed by aldehyde dehydrogenase (NAD+): Dtpsy_1966.
* (S)-1-Pyrroline-5-carboxylate <=> L-Proline. L-Proline + NAD+ <=> (S)-1-Pyrroline-5-carboxylate + NADH + H+ (R01248, EC 1.5.1.2). Catalysed by pyrroline-5-carboxylate reductase: Dtpsy_0372.
* L-Arginine => L-Ornithine. L-Arginine + H2O <=> L-Ornithine + Urea (R00551, EC 3.5.3.1). Catalysed by arginase: Dtpsy_0241.
* 4-Guanidinobutanamide => 4-Guanidinobutanoate. 4-Guanidinobutanamide + H2O <=> 4-Guanidinobutanoate + Ammonia (R03180, EC 3.5.1.4). Catalysed by amidase: Dtpsy_1626.
* 4-Aminobutyraldehyde => 4-Aminobutanoate. 4-Aminobutyraldehyde + NADP+ + H2O <=> 4-Aminobutanoate + NADPH + H+ (R01986, EC 1.2.1.3). Catalysed by aldehyde dehydrogenase (NAD+): Dtpsy_1966.
* 4-Aminobutyraldehyde => 4-Aminobutanoate. 4-Aminobutyraldehyde + NAD+ + H2O <=> 4-Aminobutanoate + NADH + H+ (R02549, EC 1.2.1.3). Catalysed by aldehyde dehydrogenase (NAD+): Dtpsy_1966.
* Creatinine <=> Creatine. Creatinine + H2O <=> Creatine (R01884, EC 3.5.2.10). Catalysed by creatinine amidohydrolase: Dtpsy_3125.
* L-Glutamate 5-semialdehyde => L-Glutamate. L-Glutamate 5-semialdehyde + NAD+ + H2O <=> L-Glutamate + NADH + H+ (R00245, EC 1.2.1.88). Catalysed by RHH-type transcriptional regulator, proline utilization regulon repressor / proline dehydrogenase / delta 1-pyrroline-5-carboxylate dehydrogenase: Dtpsy_1427.
* (S)-1-Pyrroline-5-carboxylate => L-Glutamate. (S)-1-Pyrroline-5-carboxylate + NAD+ + 2 H2O <=> L-Glutamate + NADH + H+ (R00707, EC 1.2.1.88). Catalysed by RHH-type transcriptional regulator, proline utilization regulon repressor / proline dehydrogenase / delta 1-pyrroline-5-carboxylate dehydrogenase: Dtpsy_1427.
* L-Proline => Hydroxyproline. L-Proline + 2-Oxoglutarate + Oxygen <=> Hydroxyproline + Succinate + CO2 (R01252, EC 1.14.11.2). Catalysed by prolyl 4-hydroxylase: Dtpsy_2646.
* L-1-Pyrroline-3-hydroxy-5-carboxylate => Hydroxyproline. Hydroxyproline + NAD+ <=> L-1-Pyrroline-3-hydroxy-5-carboxylate + NADH + H+ (R03291, EC 1.5.1.2). Catalysed by pyrroline-5-carboxylate reductase: Dtpsy_0372.
* L-1-Pyrroline-3-hydroxy-5-carboxylate => Hydroxyproline. Hydroxyproline + NADP+ <=> L-1-Pyrroline-3-hydroxy-5-carboxylate + NADPH + H+ (R03293, EC 1.5.1.2). Catalysed by pyrroline-5-carboxylate reductase: Dtpsy_0372.
* L-4-Hydroxyglutamate semialdehyde => L-erythro-4-Hydroxyglutamate. L-erythro-4-Hydroxyglutamate + NADH + H+ <=> L-4-Hydroxyglutamate semialdehyde + NAD+ + H2O (R05051, EC 1.2.1.88). Catalysed by RHH-type transcriptional regulator, proline utilization regulon repressor / proline dehydrogenase / delta 1-pyrroline-5-carboxylate dehydrogenase: Dtpsy_1427.
* L-1-Pyrroline-3-hydroxy-5-carboxylate => L-erythro-4-Hydroxyglutamate. L-1-Pyrroline-3-hydroxy-5-carboxylate + NAD+ + 2 H2O <=> L-erythro-4-Hydroxyglutamate + NADH + H+ (R04444, EC 1.2.1.88). Catalysed by RHH-type transcriptional regulator, proline utilization regulon repressor / proline dehydrogenase / delta 1-pyrroline-5-carboxylate dehydrogenase: Dtpsy_1427.
* L-1-Pyrroline-3-hydroxy-5-carboxylate => L-erythro-4-Hydroxyglutamate. L-1-Pyrroline-3-hydroxy-5-carboxylate + NADP+ + 2 H2O <=> L-erythro-4-Hydroxyglutamate + NADPH + H+ (R04445, EC 1.2.1.88). Catalysed by RHH-type transcriptional regulator, proline utilization regulon repressor / proline dehydrogenase / delta 1-pyrroline-5-carboxylate dehydrogenase: Dtpsy_1427.
* L-Ornithine <=> L-Proline. L-Ornithine <=> L-Proline + Ammonia (R00671, EC 4.3.1.12). Catalysed by ornithine cyclodeaminase: Dtpsy_0592.

## Modules complete in this genome
* Proline biosynthesis, glutamate => proline (M00015)
* Proline degradation, proline => glutamate (M00970)
